Organism: Vibrio ishigakensis. Proteins placed by automatic annotation (unreviewed entries).

Member: long-chain-acyl-CoA dehydrogenase (EC 1.3.8.8); medium-chain acyl-CoA dehydrogenase (EC 1.3.8.7). Genes: JCM19231_4453 (A0A0B8NQT0), JCM19231_3845 (A0A0B8NYE8)
  a long-chain 2,3-saturated fatty acyl-CoA + oxidized [electron-transfer flavoprotein] + H(+) = a long-chain (2E)-enoyl-CoA + reduced [electron-transfer flavoprotein] [RHEA:17721]
  a medium-chain 2,3-saturated fatty acyl-CoA + oxidized [electron-transfer flavoprotein] + H(+) = a medium-chain (2E)-enoyl-CoA + reduced [electron-transfer flavoprotein] [RHEA:14477]
Member: 3-hydroxyacyl-CoA dehydrogenase (EC 1.1.1.35). Genes: JCM19231_5776 (A0A0B8NL97), JCM19231_4911 (A0A0B8P3S5)
  a (3S)-3-hydroxyacyl-CoA + NAD(+) = a 3-oxoacyl-CoA + NADH + H(+) [RHEA:22432]

Pathway: fatty acid beta-oxidation (lipid metabolism) in Vibrio ishigakensis.
